AGORA2 Acinetobacter baumannii AB31: Pyruvate metabolism
Organism: Acinetobacter baumannii AB31
18 reactions and 25 genes.

- Aminoacetaldehyde + H2O + NAD+ <=> Glycine + 2 H+ + NADH in the cytosol. aldehyde dehydrogenase (aminoacetaldehyde, nad[c]) (EC 1.2.1.3), encoded by Acinetobacter_baumannii_AB31__.RAST.CDS.2876 or Acinetobacter_baumannii_AB31__.RAST.CDS.560 or Acinetobacter_baumannii_AB31__.RAST.CDS.1449 or Acinetobacter_baumannii_AB31__.RAST.CDS.216 or Acinetobacter_baumannii_AB31__.RAST.CDS.1717 or Acinetobacter_baumannii_AB31__.RAST.CDS.1202.
- Acetate + ATP <=> Acetyl phosphate + ADP in the cytosol. acetate kinase (EC 2.7.2.1), encoded by Acinetobacter_baumannii_AB31__.RAST.CDS.2910.
- Acetyl-CoA + phosphate <=> Acetyl phosphate + CoA in the cytosol. phosphotransacetylase (EC 2.3.1.8), encoded by Acinetobacter_baumannii_AB31__.RAST.CDS.2909.
- CO2 + NADH + Succinyl-CoA => 2-Oxoglutarate + CoA + NAD+ in the cytosol. 2-Oxogluterate synthase (EC 1.2.4.2, 1.8.1.4, 2.3.1.61), encoded by Acinetobacter_baumannii_AB31__.RAST.CDS.2192 or Acinetobacter_baumannii_AB31__.RAST.CDS.2190 or Acinetobacter_baumannii_AB31__.RAST.CDS.2191.
- D-Glyceraldehyde + H+ + NADH <=> Glycerol + NAD+ in the cytosol. alcohol dehydrogenase (glycerol) (EC 1.1.1.1), encoded by Acinetobacter_baumannii_AB31__.RAST.CDS.616 or Acinetobacter_baumannii_AB31__.RAST.CDS.2208 or Acinetobacter_baumannii_AB31__.RAST.CDS.563 or Acinetobacter_baumannii_AB31__.RAST.CDS.3519 or Acinetobacter_baumannii_AB31__.RAST.CDS.865.
- 2 Ferricytochrome c + L-lactate => 2 Ferrocytochrome C + 2 H+ + Pyruvate in the cytosol. L-Lactate dehydrogenase, irreversible, encoded by Acinetobacter_baumannii_AB31__.RAST.CDS.2607.
- D-lactate + NAD+ <=> H+ + NADH + Pyruvate in the cytosol. D-Lactate Dehydrogenase (EC 1.1.1.28), encoded by Acinetobacter_baumannii_AB31__.RAST.CDS.2608.
- H+ + Pyruvate => Acetaldehyde + CO2 in the cytosol. pyruvate decarboxylase (EC 4.1.1.1), encoded by Acinetobacter_baumannii_AB31__.RAST.CDS.218.
- Acetaldehyde + CoA + NAD+ <=> Acetyl-CoA + H+ + NADH in the cytosol. acetaldehyde dehydrogenase (acetylating) (EC 1.2.1.10), no gene assigned.
- Acetyl-CoA + Carboxybiotin-carboxyl-carrier protein => Holocarboxylase (biotin covalent bound to Lys residue of apoC) + Malonyl-CoA in the cytosol. Acetyl-CoA:carbon-dioxide ligase (ADP-forming) (EC 6.4.1.2), encoded by Acinetobacter_baumannii_AB31__.RAST.CDS.2350 and Acinetobacter_baumannii_AB31__.RAST.CDS.3011.
- L-lactate + Ubiquinone-8 => Pyruvate + Ubiquinol-8 in the cytosol. L-Lactate dehydrogenase (ubiquinone) (EC 1.1.2.3), encoded by Acinetobacter_baumannii_AB31__.RAST.CDS.2607.
- L-lactate + Menaquinone 8 => Menaquinol 8 + Pyruvate in the cytosol. L-Lactate dehydrogenase (menaquinone) (EC 1.1.2.3), encoded by Acinetobacter_baumannii_AB31__.RAST.CDS.2607.
- L-malate + NADP+ => CO2 + NADPH + Pyruvate in the cytosol. Malic Enzyme (NADP) (EC 1.1.1.40), encoded by Acinetobacter_baumannii_AB31__.RAST.CDS.306.
- H+ + Oxaloacetate + phosphate <=> CO2 + H2O + Phosphoenolpyruvate in the cytosol. phosphoenolpyruvate carboxylase, reversible (EC 4.1.1.31), encoded by Acinetobacter_baumannii_AB31__.RAST.CDS.3534.
- 2 Ferricytochrome c + D-lactate => 2 Ferrocytochrome C + 2 H+ + Pyruvate in the cytosol. D-Lactate dehydrogenase irreversible (EC 1.1.2.4, 1.1.2.5), encoded by Acinetobacter_baumannii_AB31__.RAST.CDS.2608.
- H2O + (R)-S-lactoylglutathionate(1-) => Reduced glutathione + H+ + D-lactate in the cytosol. Hydroxyacylglutathione Hydrolase (EC 3.1.2.6), encoded by Acinetobacter_baumannii_AB31__.RAST.CDS.469.
- Reduced glutathione + methylglyoxal => (R)-S-lactoylglutathionate(1-) in the cytosol. Lactoylglutathione Lyase (EC 4.4.1.5), encoded by Acinetobacter_baumannii_AB31__.RAST.CDS.240.
- D-lactate + Ubiquinone-8 => Pyruvate + Ubiquinol-8 in the cytosol. D-lactate dehydrogenase (EC 1.1.2.4), encoded by Acinetobacter_baumannii_AB31__.RAST.CDS.2608.